# Nutrient uptake > transition metal homeostasis > regulation > zinc cation sensor protein (bZIP19/bZIP23)

Organism: Spirodela polyrhiza
Source: MapMan bin assignment (MapMan store resource 545)

Genes assigned to this bin (3):
- spipo0g0129900
- spipo11g0041100
- spipo6g0032300

Identifier: 25.4.2.4
Parent bin: Nutrient uptake > transition metal homeostasis > regulation
